Organism: Selaginella moellendorffii
Source: MapMan bin assignment (PLAZA 5.0)

Genes assigned to this bin (1):
- SMO244G0096

MapMan bin: Chromatin organisation > nucleosome remodeling > SWR1 chromatin remodeling complex > SWR1/NuA4-complexes shared module > recruitment factor component SWC4
Identifier: 12.4.4.7.3
Parent bin: Chromatin organisation > nucleosome remodeling > SWR1 chromatin remodeling complex > SWR1/NuA4-complexes shared module
